Armcx2
Organism: Mus musculus (translated from human by orthology)
Identifier: Q6A058
Protein name: Armadillo repeat-containing X-linked protein 2

Regulation collected from pathway and interaction resources:
Binding partners, no direction known: Vim [HPRD, SPIKE; PMID 15383276, 16713569]